Protein modification > phosphorylation > AGC protein kinase superfamily > protein kinase (AGC-VI/PKA)
Cucumis sativus L., MapMan bin assignment (PLAZA 5.0)

Identifier: 18.4.6.3
Parent bin: Protein modification > phosphorylation > AGC protein kinase superfamily

Genes assigned to this bin (1):
- CsaV3_1G001920
